Aminosugar metabolism in Brevundimonas subvibrioides ATCC 15264
Subsystem of AGORA2 Brevundimonas subvibrioides ATCC 15264, a genome-scale metabolic model of Brevundimonas subvibrioides ATCC 15264, version 2.01. It holds 11 reactions and 11 genes.

reaction | equation | compartment | EC | gene rule | PMID
GF6PTA: Glutamine-Fructose-6-Phosphate Transaminase | D-Fructose 6-phosphate + L-glutamine => D-Glucosamine 6-phosphate + L-glutamate | cytosol | 2.6.1.16 | BRESU_RS02425 | -
SQD1: UDP-6-sulfo-6-deoxyglucose sulfohydrolase | H2O + UDP-6-sulfoquinovose => H+ + Sulfite + UDPglucose | cytosol | 3.13.1.1 | BRESU_RS02435 | -
UAGDP: UDP-N-Acetylglucosamine Diphosphorylase | N-Acetyl-D-glucosamine 1-phosphate + H+ + UTP => Diphosphate + UDP-N-acetyl-alpha-D-glucosamine(2-) | cytosol | 2.7.7.23 | BRESU_RS07735 and BRESU_RS07735 | -
UAG2E: UDP-N-acetylglucosamine 2-epimerase | UDP-N-acetyl-alpha-D-glucosamine(2-) <=> UDP-N-acetyl-D-mannosamine | cytosol | 5.1.3.14 | BRESU_RS16290 | -
UACMAMAT: beta-1,4-N-acetylmannosaminyltransferase | UDP-N-acetyl-D-mannosamine + Undecaprenyl diphospho N-acetyl-glucosamine <=> N-Acetyl-beta-D-mannosaminyl-1,4-N-acetyl-D- glucosaminyldiphosphoundecaprenol + H+ + UDP | cytosol | 2.4.1.187 | BRESU_RS15385 | -
UAG2EMA: UDP-N-acetyl-D-glucosamine 2-epimerase (Hydrolysis) | H2O + UDP-N-acetyl-alpha-D-glucosamine(2-) <=> N-acetyl-D-mannosamine + H+ + UDP | cytosol | 3.2.1.183, 5.1.3.14, 5.1.3.7 | BRESU_RS16290 | -
ACNAMS: N-acetylneuraminate synthase | N-acetyl-D-mannosamine + H2O + Phosphoenolpyruvate => N-acetylneuraminate + phosphate | cytosol | 2.5.1.56, 4.1.3.19 | BRESU_RS02535 | -
CMPSAS: CMP Sialic Acid Synthase | N-acetylneuraminate + CTP => CMP-N-acetyl-beta-neuraminate(2-) + Diphosphate | cytosol | 2.7.7.43 | BRESU_RS16295 | -
UAG4E: UDP-N-Acetylglucosamine 4-Epimerase | UDP-N-acetyl-alpha-D-glucosamine(2-) <=> UDP-N-acetyl-D-galactosamine(2-) | cytosol | 5.1.3.7 | BRESU_RS16300 or BRESU_RS16365 | -
UAGAAT: UDP-N-acetylglucosamine acyltransferase | (R)-3-Hydroxytetradecanoyl-[acyl-carrier protein] + UDP-N-acetyl-alpha-D-glucosamine(2-) <=> acyl carrier protein + UDP-3-O-(3-hydroxytetradecanoyl)-N-acetylglucosamine | cytosol | 2.3.1.129 | BRESU_RS12385 | -
UAGCVT_r: UDP-N-acetylglucosamine 1-carboxyvinyltransferase (EC 2.5.1.7) | Phosphoenolpyruvate + UDP-N-acetyl-alpha-D-glucosamine(2-) <=> phosphate + UDP-N-acetyl-3-O-(1-carboxyvinyl)-D-glucosamine | cytosol | 2.5.1.7 | BRESU_RS11150 | -

Genes: BRESU_RS02535, BRESU_RS16295, BRESU_RS02425, BRESU_RS02435, BRESU_RS15385, BRESU_RS16290, BRESU_RS16300, BRESU_RS16365, BRESU_RS12385, BRESU_RS11150, BRESU_RS07735